L-serine biosynthesis in Amycolatopsis eburnea

Class: Amino-acid biosynthesis. Proteins placed by automatic annotation (unreviewed entries).

Sub-pathway: L-serine from 3-phospho-D-glycerate
Step 1 of 3: phosphoglycerate dehydrogenase (EC 1.1.1.95); 2-oxoglutarate reductase (EC 1.1.1.399). Genes: EIY87_04415 (A0A427TII4)
  (2R)-3-phosphoglycerate + NAD(+) = 3-phosphooxypyruvate + NADH + H(+) [RHEA:12641]
  (R)-2-hydroxyglutarate + NAD(+) = 2-oxoglutarate + NADH + H(+) [RHEA:49612]
Step 2 of 3: phosphoserine transaminase (EC 2.6.1.52). Genes: serC (EIY87_13040, A0A3R9KLC7)
  O-phospho-L-serine + 2-oxoglutarate = 3-phosphooxypyruvate + L-glutamate [RHEA:14329]
  4-(phosphooxy)-L-threonine + 2-oxoglutarate = (R)-3-hydroxy-2-oxo-4-phosphooxybutanoate + L-glutamate [RHEA:16573]
Step 3 of 3: phosphoserine phosphatase (EC 3.1.3.3). Genes: serB (EIY87_28875, A0A3R9KI30)
  O-phospho-L-serine + H2O = L-serine + phosphate [RHEA:21208]
  O-phospho-D-serine + H2O = D-serine + phosphate [RHEA:24873]
